Organism: Stomoxys calcitrans. Proteins placed by automatic annotation (unreviewed entries).

Other members. Genes: 106085267 (A0A1I8P4V7), 106092069 (A0A1I8PHE9), 106082643 (A0A1I8Q3Q4)

Pathway: protein sumoylation (protein modification) in Stomoxys calcitrans.
